Amino acid metabolism > pyruvate group amino acid biosynthesis > pyruvate-derived amino acids > acetolactate synthase complex
Manihot esculenta, MapMan bin assignment (MapMan store resource 540)

Identifier: 4.3.2.1
Parent bin: Amino acid metabolism > pyruvate group amino acid biosynthesis > pyruvate-derived amino acids
Child terms with annotated genes: Amino acid metabolism > pyruvate group amino acid biosynthesis > pyruvate-derived amino acids > acetolactate synthase complex > catalytic subunit (6); Amino acid metabolism > pyruvate group amino acid biosynthesis > pyruvate-derived amino acids > acetolactate synthase complex > regulatory subunit (2)

Amino acid metabolism > pyruvate group amino acid biosynthesis > pyruvate-derived amino acids > acetolactate synthase complex > catalytic subunit (6):
- manes.s098700
- LOC110604799 (acetolactate synthase 1, chloroplastic-like)
- LOC110617115 (acetolactate synthase 3, chloroplastic)
- manes.01g067800
- manes.06g001200
- LOC110600767 (acetolactate synthase 2, chloroplastic)

Amino acid metabolism > pyruvate group amino acid biosynthesis > pyruvate-derived amino acids > acetolactate synthase complex > regulatory subunit (2):
LOC110626109, LOC110627279
